Amino sugar and nucleotide sugar metabolism in unclassified Flavonifractor (metagenomic species pangenome msp_1310)
Subsystem of Gut microbiome atlas model msp_1310, a genome-scale metabolic model of unclassified Flavonifractor (metagenomic species pangenome msp_1310). It holds 8 reactions.
The model file names no subsystems; reactions are grouped by the subsystem or pathway that their identifiers have in BiGG, VMH, KEGG or MetaCyc, so a group may be only a fragment of its pathway.

reaction | equation | compartment | EC | gene rule | PMID
rxn00016: Hexosaminidase | H2O + Chitobiose → 2 N-Acetyl-D-glucosamine | cytosol | 3.2.1.52 | - | -
rxn01484: N-Acetyl-D-glucosamine-6-phosphate amidohydrolase | H2O + N-Acetyl-D-glucosamine 6-phosphate → Acetate + D-Glucosamine phosphate | cytosol | 3.5.1.25 | - | -
rxn01485: D-Glucosamine 1-phosphate 1,6-phosphomutase | D-Glucosamine1-phosphate ⇌ D-Glucosamine phosphate | cytosol | 5.4.2.10, 5.4.2.2 | - | -
rxn03638: Acetyl-CoA:D-glucosamine-1-phosphate N-acetyltransferase | Acetyl-CoA + D-Glucosamine1-phosphate → CoA + H+ + N-Acetyl-D-glucosamine1-phosphate | cytosol | 2.3.1.157, 2.3.1.4 | - | -
rxn00293: UTP:N-acetyl-alpha-D-glucosamine-1-phosphate uridylyltransferase | UTP + N-Acetyl-D-glucosamine1-phosphate ⇌ PPi + UDP-N-acetylglucosamine | cytosol | 2.7.7.23 | - | -
rxn00461: Phosphoenolpyruvate:UDP-N-acetyl-D-glucosamine | UDP-N-acetylglucosamine + Phosphoenolpyruvate ⇌ Phosphate + H+ + UDP-N-acetylglucosamine enolpyruvate | cytosol | 2.5.1.7 | - | -
rxn02284: UDP-N-acetylmuramate:NADP+ oxidoreductase | NADH + H+ + UDP-N-acetylglucosamine enolpyruvate → NAD + UDP-MurNAc | cytosol | 1.1.1.158 | - | -
rxn02285: UDP-N-acetylmuramate:NADP+ oxidoreductase | NADPH + H+ + UDP-N-acetylglucosamine enolpyruvate → NADP + UDP-MurNAc | cytosol | 1.1.1.158 | - | -